Organism: Zoysia japonica ssp. nagirizaki
Source: MapMan bin assignment (PLAZA 5.0)

Genes assigned to this bin (3):
- Zjn_sc00099.1.g00750.1.sm.mkhc
- Zjn_sc00035.1.g00670.1.sm.mkhc
- Zjn_sc00085.1.g01140.1.sm.mkhc

MapMan bin: RNA biosynthesis > RNA polymerase II-dependent transcription > transcription co-activation > MEDIATOR complex > tail module > component MED14
Identifier: 15.3.4.4.3.4
Parent bin: RNA biosynthesis > RNA polymerase II-dependent transcription > transcription co-activation > MEDIATOR complex > tail module
